5-phospho-alpha-D-ribose 1-diphosphate biosynthesis in Halodesulfovibrio spirochaetisodalis

Class: Metabolic intermediate biosynthesis. Proteins placed by automatic annotation (unreviewed entries).

Sub-pathway: 5-phospho-alpha-D-ribose 1-diphosphate from D-ribose 5-phosphate (route I)
Step 1 of 1: ribose-phosphate diphosphokinase (EC 2.7.6.1). Genes: prs (SP90_03180, A0A1B7XJJ6)
  D-ribose 5-phosphate + ATP = 5-phospho-alpha-D-ribose 1-diphosphate + AMP + H(+) [RHEA:15609]

Sub-pathway: 5-phospho-alpha-D-ribose 1-diphosphate from D-ribose 5-phosphate (route II)
Step 3 of 3: ribose 1,5-bisphosphate phosphokinase (EC 2.7.4.23). Genes: SP90_07055 (A0A1B7XEU9)
  alpha-D-ribose 1,5-bisphosphate + ATP = 5-phospho-alpha-D-ribose 1-diphosphate + ADP [RHEA:20109]
